# Arginine biosynthesis - Gilliamella apicola
KEGG pathway gap00220
Organism: Gilliamella apicola (Prokaryotes > Bacteria > other Gammaproteobacteria > Gilliamella)
Projected from a reference pathway through KEGG orthologs, so not all of it need apply to this organism.
Class: Metabolism > Amino acid metabolism

Ornithine biosynthesis, glutamate => ornithine (module M00028, complete in this genome):
(1) L-Glutamate => N-Acetyl-L-glutamate. Acetyl-CoA + L-Glutamate <=> CoA + N-Acetyl-L-glutamate (R00259, EC 2.3.1.1). Catalysed by amino-acid N-acetyltransferase: GAPWK_0300.
(2) N-Acetyl-L-glutamate => N-Acetyl-L-glutamate 5-phosphate. ATP + N-Acetyl-L-glutamate <=> ADP + N-Acetyl-L-glutamate 5-phosphate (R02649, EC 2.7.2.8). Catalysed by acetylglutamate kinase: GAPWK_1369.
(3) N-Acetyl-L-glutamate 5-phosphate => N-Acetyl-L-glutamate 5-semialdehyde. N-Acetyl-L-glutamate 5-semialdehyde + Orthophosphate + NADP+ <=> N-Acetyl-L-glutamate 5-phosphate + NADPH + H+ (R03443, EC 1.2.1.38). Catalysed by N-acetyl-gamma-glutamyl-phosphate reductase: GAPWK_1368.
(4) N-Acetyl-L-glutamate 5-semialdehyde => N-Acetylornithine. N-Acetylornithine + 2-Oxoglutarate <=> N-Acetyl-L-glutamate 5-semialdehyde + L-Glutamate (R02283, EC 2.6.1.11). Catalysed by acetylornithine/N-succinyldiaminopimelate aminotransferase: GAPWK_0523.
(5) N-Acetylornithine => L-Ornithine. N-Acetylornithine + H2O <=> Acetate + L-Ornithine (R00669, EC 3.5.1.16). Catalysed by acetylornithine deacetylase: GAPWK_1344.

Arginine biosynthesis, ornithine => arginine (module M00844, complete in this genome):
(1) Carbamoyl phosphate + L-Ornithine => L-Citrulline. Carbamoyl phosphate + L-Ornithine <=> Orthophosphate + L-Citrulline (R01398, EC 2.1.3.3). Catalysed by ornithine carbamoyltransferase: GAPWK_2768.
(2) L-Citrulline + L-Aspartate => N-(L-Arginino)succinate. ATP + L-Citrulline + L-Aspartate <=> AMP + Diphosphate + N-(L-Arginino)succinate (R01954, EC 6.3.4.5). Catalysed by argininosuccinate synthase: GAPWK_1370.
(3) N-(L-Arginino)succinate => L-Arginine + Fumarate. N-(L-Arginino)succinate <=> Fumarate + L-Arginine (R01086, EC 4.3.2.1). Catalysed by argininosuccinate lyase: GAPWK_1371.

Ornithine-ammonia cycle (module M00978, partly present):
(1) Ammonia => L-Glutamine. ATP + L-Glutamate + Ammonia <=> ADP + Orthophosphate + L-Glutamine (R00253, EC 6.3.1.2). Catalysed by glutamine synthetase: GAPWK_0429.
(2) L-Glutamine => Carbamoyl phosphate. 2 ATP + L-Glutamine + HCO3- + H2O <=> 2 ADP + Orthophosphate + L-Glutamate + Carbamoyl phosphate (R00575, EC 6.3.5.5). Catalysed by carbamoyl-phosphate synthase large subunit: GAPWK_2770; carbamoyl-phosphate synthase small subunit: GAPWK_2769.
(3) Carbamoyl phosphate => L-Citrulline. Reaction R01398 (GAPWK_2768), as in step 1 of module M00844.
(4) L-Citrulline => N-(L-Arginino)succinate. Reaction R01954 (GAPWK_1370), as in step 2 of module M00844.
(5) N-(L-Arginino)succinate => L-Arginine. Reaction R01086 (GAPWK_1371), as in step 3 of module M00844.
(6) L-Arginine => CO2 + Ammonia. Reaction R13308. No gene is listed for this step.

Further reactions:
- N-Acetyl-L-citrulline => L-Citrulline. N-Acetyl-L-citrulline + H2O <=> Acetate + L-Citrulline (R09107, EC 3.5.1.16). Catalysed by acetylornithine deacetylase: GAPWK_1344.
- Ammonia <=> Carbamoyl phosphate. ATP + Ammonia + HCO3- <=> ADP + Carbamoyl phosphate + H2O (R00150, EC 2.7.2.2). Catalysed by carbamate kinase: GAPWK_1754.
- L-Glutamine => Ammonia. L-Glutamine + H2O <=> L-Glutamate + Ammonia (R00256, EC 6.3.5.5). Catalysed by carbamoyl-phosphate synthase large subunit: GAPWK_2770; carbamoyl-phosphate synthase small subunit: GAPWK_2769.
- 2-Oxoglutarate => L-Glutamate. L-Alanine + 2-Oxoglutarate <=> Pyruvate + L-Glutamate (R00258, EC 2.6.1.2). Catalysed by alanine-synthesizing transaminase: GAPWK_0372.
- 2-Oxoglutarate => L-Glutamate. L-Aspartate + 2-Oxoglutarate <=> Oxaloacetate + L-Glutamate (R00355, EC 2.6.1.1). Catalysed by aspartate aminotransferase: GAPWK_2493.

Modules complete in this genome:
- Ornithine biosynthesis, glutamate => ornithine (M00028)
- Arginine biosynthesis, ornithine => arginine (M00844)
